stachyose biosynthesis

Organism: Marchantia polymorpha
Source: MpolymorphaCyc enzyme list, placed on PMN pathways by enzyme name (computationally predicted pathway/genome database)

Identifier: PWY-5337
Synonyms: raffinose biosynthesis
Pathway class: Oligosaccharide Biosynthesis
Evidence in the reference record: experimental
References: PMID 10334866, 11115877, 11846875, 15474032

Summary (from the reference record of this pathway):
General Information: Stachyose and raffinose are two members of the so-called 'raffinose series' of sucrosyl oligosaccharides (also known as raffinose family oligosaccharides, RFOs). Sucrosyl oligosaccharides represent a large portion of primary oligosaccharides in plants (defined as oligosaccharides synthesized by the action of a glycosyl transferase that mediates the transfer of a glycopyranosyl residue to either the glucopyranosyl or fructofuranosyl moiety of sucrose. They are differentiated from secondary oligosaccharides which are generated by the hydrolysis of higher oligosaccharides, polysaccharides or heterosides. For review, see ). Members of the raffinose series occur at least in traces in each plant family; it is one of the most widespread sucrosyl oligosaccharide series in flowering plants and might even be ubiquitous (see for review). This series comprises raffinose, stachyose, verbascose,ajugose (see also ajugose biosynthesis I (galactinol-dependent)) as well as several other compounds with a higher degree of polymerization (DP; the highest is a nonasaccharide; none of these higher-DP oligosaccharides in the series have not yet been named). The sugars of this series consist of α1,6-linked chains of D-galactose attached to the 6-glucosyl position of sucrose. They are synthesized in leaves, roots and tubers. Raffinose is usually found in all parts of the plants including seeds, unless another sucrosyl oligosaccharide series prevails. Stachyose is often the main oligosaccharide in storage organs although variations occur between species. Functionally, these soluble carbohydrates are used for carbon transport and storage by the plant, although they have also been reported as possibly acting as protective agents during maturation of drying seeds and during cold stress [PMID 12223781, 11115899]. Sugars of this series have long been considered as undesirable non-digestible factors that promote flatulence. Recently, however, it has been suggested that they might have beneficial effects on the gut microflora. Moreover, they have been suggested for non-food applications (organ preservation) [PMID 11308150]. Enzymes of the pathway: The first step of the biosynthesis starts with the formation of the unusual galactosyl donor galactinol. The enzyme allowing the formation of this compound is galactinol synthase, which catalyzes the transfer of a galactosyl residue from UDP-galactose onto myo-inositol [UDP-galactose:myo-inositol (1-α-D) galactosyltransferase]. Several enzymes with this activity have been characterized and purified. The only known function of galactinol is in the biosynthesis of RFOs; it has therefore been postulated that galactinol synthase might be the committed and regulatory step for the synthesis of these compounds. The following step consists in the transfer of galactosyl units from galactinol to sucrose to form raffinose, the first RFO of the series. The enzyme catalyzing this reaction is known as raffinose synthase (galactinol:sucrose 6-galactosyltransferase). Stachyose is formed by the additional incorporation of a galactosyl unit to raffinose by a stachyose synthase (galactinol:raffinose 6-galactosyltransferase).

Steps:
1. UDP-α-D-galactose + myo-inositol => H+ + galactinol + UDP (EC 2.4.1.123; 2.4.1.123-RXN)
   no enzyme is linked to this step in the database
2. galactinol + sucrose => myo-inositol + raffinose (EC 2.4.1.82; 2.4.1.82-RXN)
   enzyme: raffinose synthase, encoded by Mapoly0049s0057
3. galactinol + raffinose => myo-inositol + stachyose (EC 2.4.1.67; 2.4.1.67-RXN)
   no enzyme is linked to this step in the database

Genes (1): Mapoly0049s0057
